EMBL GEMs Pseudorhodoplanes sinuspersici RIPI110: Glycerolipid metabolism
Organism: Pseudorhodoplanes sinuspersici RIPI110
3 reactions and 5 genes.
The model file names no subsystems; reactions are grouped by the subsystem or pathway that their identifiers have in BiGG, VMH, KEGG or MetaCyc, so a group may be only a fragment of its pathway.

- D-Glyceraldehyde + H+ + NADPH => Glycerol + NADP+ in the cytosol. Alcohol dehydrogenase  glycerol  NADP (EC 1.1.1.72), encoded by WP_086086335.1 or WP_086089140.1.
- ATP + Dihydroxyacetone => ADP + Dihydroxyacetone phosphate + H+ in the cytosol. Dihydroxyacetone kinase (EC 2.7.1.29), encoded by WP_086088061.1.
- D-Glyceraldehyde + H2O + NAD+ => (R)-Glycerate + 2 H+ + NADH in the cytosol. D-Glyceraldehyde dehydrogenase (EC 1.2.1.3), encoded by WP_086086563.1 or WP_086088517.1.